S-adenosyl-L-methionine biosynthesis in Sulfurimonas marina

Class: Amino-acid biosynthesis. Proteins placed by automatic annotation (unreviewed entries).

Sub-pathway: S-adenosyl-L-methionine from L-methionine
Step 1 of 1: methionine adenosyltransferase (EC 2.5.1.6). Genes: metK (FJR03_01935, A0A7M1AT21)
  L-methionine + ATP + H2O = S-adenosyl-L-methionine + phosphate + diphosphate [RHEA:21080]
